Fatty acid biosynthesis - Anolis sagrei ordinatus (Brown anole)
KEGG pathway asao00061
Organism: Anolis sagrei ordinatus (Brown anole) (Eukaryotes > Animals > Reptiles > Squamata)
Projected from a reference pathway through KEGG orthologs, so not all of it need apply to this organism.
Class: Metabolism > Lipid metabolism

Fatty acid biosynthesis, elongation (module M00083, complete in this genome):
(1) Acetyl-[acyl-carrier protein] + Malonyl-[acyl-carrier protein] => Acetoacetyl-[acp]. Acetyl-[acyl-carrier protein] + Malonyl-[acyl-carrier protein] <=> Acetoacetyl-[acp] + CO2 + Acyl-carrier protein (R04355, EC 2.3.1.179, 2.3.1.85). Catalysed by fatty acid synthase, animal type: FASN (132768687); 3-oxoacyl-[acyl-carrier-protein] synthase II: OXSM (132778687).
(2) Acetoacetyl-[acp] <=> (3R)-3-Hydroxybutanoyl-[acyl-carrier protein]. (3R)-3-Hydroxybutanoyl-[acyl-carrier protein] + NADP+ <=> Acetoacetyl-[acp] + NADPH + H+ (R04533, EC 2.3.1.85, 1.1.1.-). Catalysed by fatty acid synthase, animal type: FASN; carbonyl reductase 4 / 3-oxoacyl-[acyl-carrier protein] reductase beta subunit: CBR4 (132776743).
(3) (3R)-3-Hydroxybutanoyl-[acyl-carrier protein] <=> But-2-enoyl-[acyl-carrier protein]. (3R)-3-Hydroxybutanoyl-[acyl-carrier protein] <=> But-2-enoyl-[acyl-carrier protein] + H2O (R04428, EC 2.3.1.85, 4.2.1.-). Catalysed by fatty acid synthase, animal type: FASN; 3-hydroxyacyl-thioester dehydratase, animal type: HTD2 (132769442).
(4) But-2-enoyl-[acyl-carrier protein] <=> Butyryl-[acp]. Butyryl-[acp] + NADP+ <=> But-2-enoyl-[acyl-carrier protein] + NADPH + H+ (R04430, EC 2.3.1.85, 1.3.1.-). Catalysed by fatty acid synthase, animal type: FASN; mitochondrial enoyl-[acyl-carrier protein] reductase / trans-2-enoyl-CoA reductase: MECR (132780839).
(5) Butyryl-[acp] + Malonyl-[acyl-carrier protein] => 3-Oxohexanoyl-[acp]. Butyryl-[acp] + Malonyl-[acyl-carrier protein] <=> 3-Oxohexanoyl-[acp] + CO2 + Acyl-carrier protein (R04952, EC 2.3.1.179, 2.3.1.85). Catalysed by fatty acid synthase, animal type: FASN; 3-oxoacyl-[acyl-carrier-protein] synthase II: OXSM.
(6) 3-Oxohexanoyl-[acp] <=> (3R)-3-Hydroxyhexanoyl-[acyl-carrier protein]. (3R)-3-Hydroxyhexanoyl-[acyl-carrier protein] + NADP+ <=> 3-Oxohexanoyl-[acp] + NADPH + H+ (R04953, EC 2.3.1.85, 1.1.1.-). Catalysed by fatty acid synthase, animal type: FASN; carbonyl reductase 4 / 3-oxoacyl-[acyl-carrier protein] reductase beta subunit: CBR4.
(7) (3R)-3-Hydroxyhexanoyl-[acyl-carrier protein] <=> trans-Hex-2-enoyl-[acp]. (3R)-3-Hydroxyhexanoyl-[acyl-carrier protein] <=> trans-Hex-2-enoyl-[acp] + H2O (R04954, EC 2.3.1.85, 4.2.1.-). Catalysed by fatty acid synthase, animal type: FASN; 3-hydroxyacyl-thioester dehydratase, animal type: HTD2.
(8) trans-Hex-2-enoyl-[acp] <=> Hexanoyl-[acp]. Hexanoyl-[acp] + NADP+ <=> trans-Hex-2-enoyl-[acp] + NADPH + H+ (R04956, EC 2.3.1.85, 1.3.1.-). Catalysed by fatty acid synthase, animal type: FASN; mitochondrial enoyl-[acyl-carrier protein] reductase / trans-2-enoyl-CoA reductase: MECR.
(9) Hexanoyl-[acp] + Malonyl-[acyl-carrier protein] => 3-Oxooctanoyl-[acp]. Hexanoyl-[acp] + Malonyl-[acyl-carrier protein] <=> 3-Oxooctanoyl-[acp] + CO2 + Acyl-carrier protein (R04957, EC 2.3.1.179, 2.3.1.85). Catalysed by fatty acid synthase, animal type: FASN; 3-oxoacyl-[acyl-carrier-protein] synthase II: OXSM.
(10) 3-Oxooctanoyl-[acp] <=> (3R)-3-Hydroxyoctanoyl-[acyl-carrier protein]. (3R)-3-Hydroxyoctanoyl-[acyl-carrier protein] + NADP+ <=> 3-Oxooctanoyl-[acp] + NADPH + H+ (R04536, EC 2.3.1.85, 1.1.1.-). Catalysed by fatty acid synthase, animal type: FASN; carbonyl reductase 4 / 3-oxoacyl-[acyl-carrier protein] reductase beta subunit: CBR4.
(11) (3R)-3-Hydroxyoctanoyl-[acyl-carrier protein] <=> trans-Oct-2-enoyl-[acp]. (3R)-3-Hydroxyoctanoyl-[acyl-carrier protein] <=> trans-Oct-2-enoyl-[acp] + H2O (R04537, EC 2.3.1.85, 4.2.1.-). Catalysed by fatty acid synthase, animal type: FASN; 3-hydroxyacyl-thioester dehydratase, animal type: HTD2.
(12) trans-Oct-2-enoyl-[acp] <=> Octanoyl-[acp]. Octanoyl-[acp] + NADP+ <=> trans-Oct-2-enoyl-[acp] + NADPH + H+ (R04959, EC 2.3.1.85, 1.3.1.-). Catalysed by fatty acid synthase, animal type: FASN; mitochondrial enoyl-[acyl-carrier protein] reductase / trans-2-enoyl-CoA reductase: MECR.
(13) Octanoyl-[acp] + Malonyl-[acyl-carrier protein] => 3-Oxodecanoyl-[acp]. Octanoyl-[acp] + Malonyl-[acyl-carrier protein] <=> 3-Oxodecanoyl-[acp] + CO2 + Acyl-carrier protein (R04960, EC 2.3.1.179, 2.3.1.85). Catalysed by fatty acid synthase, animal type: FASN; 3-oxoacyl-[acyl-carrier-protein] synthase II: OXSM.
(14) 3-Oxodecanoyl-[acp] <=> (3R)-3-Hydroxydecanoyl-[acyl-carrier protein]. (3R)-3-Hydroxydecanoyl-[acyl-carrier protein] + NADP+ <=> 3-Oxodecanoyl-[acp] + NADPH (R04534, EC 2.3.1.85, 1.1.1.-). Catalysed by fatty acid synthase, animal type: FASN; carbonyl reductase 4 / 3-oxoacyl-[acyl-carrier protein] reductase beta subunit: CBR4.
(15) (3R)-3-Hydroxydecanoyl-[acyl-carrier protein] <=> trans-Dec-2-enoyl-[acp]. (3R)-3-Hydroxydecanoyl-[acyl-carrier protein] <=> trans-Dec-2-enoyl-[acp] + H2O (R04535, EC 2.3.1.85, 4.2.1.-). Catalysed by fatty acid synthase, animal type: FASN; 3-hydroxyacyl-thioester dehydratase, animal type: HTD2.
(16) trans-Dec-2-enoyl-[acp] <=> Decanoyl-[acp]. Decanoyl-[acp] + NADP+ <=> trans-Dec-2-enoyl-[acp] + NADPH + H+ (R04962, EC 2.3.1.85, 1.3.1.-). Catalysed by fatty acid synthase, animal type: FASN; mitochondrial enoyl-[acyl-carrier protein] reductase / trans-2-enoyl-CoA reductase: MECR.
(17) Decanoyl-[acp] + Malonyl-[acyl-carrier protein] => 3-Oxododecanoyl-[acp]. Decanoyl-[acp] + Malonyl-[acyl-carrier protein] <=> 3-Oxododecanoyl-[acp] + CO2 + Acyl-carrier protein (R04963, EC 2.3.1.179, 2.3.1.85). Catalysed by fatty acid synthase, animal type: FASN; 3-oxoacyl-[acyl-carrier-protein] synthase II: OXSM.
(18) 3-Oxododecanoyl-[acp] <=> (3R)-3-Hydroxydodecanoyl-[acyl-carrier protein]. (3R)-3-Hydroxydodecanoyl-[acyl-carrier protein] + NADP+ <=> 3-Oxododecanoyl-[acp] + NADPH + H+ (R04964, EC 2.3.1.85, 1.1.1.-). Catalysed by fatty acid synthase, animal type: FASN; carbonyl reductase 4 / 3-oxoacyl-[acyl-carrier protein] reductase beta subunit: CBR4.
(19) (3R)-3-Hydroxydodecanoyl-[acyl-carrier protein] <=> trans-Dodec-2-enoyl-[acp]. (3R)-3-Hydroxydodecanoyl-[acyl-carrier protein] <=> trans-Dodec-2-enoyl-[acp] + H2O (R04965, EC 2.3.1.85, 4.2.1.-). Catalysed by fatty acid synthase, animal type: FASN; 3-hydroxyacyl-thioester dehydratase, animal type: HTD2.
(20) trans-Dodec-2-enoyl-[acp] <=> Dodecanoyl-[acyl-carrier protein]. Dodecanoyl-[acyl-carrier protein] + NADP+ <=> trans-Dodec-2-enoyl-[acp] + NADPH + H+ (R04725, EC 2.3.1.85, 1.3.1.-). Catalysed by fatty acid synthase, animal type: FASN; mitochondrial enoyl-[acyl-carrier protein] reductase / trans-2-enoyl-CoA reductase: MECR.
(21) Dodecanoyl-[acyl-carrier protein] + Malonyl-[acyl-carrier protein] => 3-Oxotetradecanoyl-[acp]. Dodecanoyl-[acyl-carrier protein] + Malonyl-[acyl-carrier protein] <=> 3-Oxotetradecanoyl-[acp] + CO2 + Acyl-carrier protein (R04726, EC 2.3.1.179, 2.3.1.85). Catalysed by fatty acid synthase, animal type: FASN; 3-oxoacyl-[acyl-carrier-protein] synthase II: OXSM.
(22) 3-Oxotetradecanoyl-[acp] <=> (3R)-3-Hydroxytetradecanoyl-[acyl-carrier protein]. (3R)-3-Hydroxytetradecanoyl-[acyl-carrier protein] + NADP+ <=> 3-Oxotetradecanoyl-[acp] + NADPH + H+ (R04566, EC 2.3.1.85, 1.1.1.-). Catalysed by fatty acid synthase, animal type: FASN; carbonyl reductase 4 / 3-oxoacyl-[acyl-carrier protein] reductase beta subunit: CBR4.
(23) (3R)-3-Hydroxytetradecanoyl-[acyl-carrier protein] <=> trans-Tetradec-2-enoyl-[acp]. (3R)-3-Hydroxytetradecanoyl-[acyl-carrier protein] <=> trans-Tetradec-2-enoyl-[acp] + H2O (R04568, EC 2.3.1.85, 4.2.1.-). Catalysed by fatty acid synthase, animal type: FASN; 3-hydroxyacyl-thioester dehydratase, animal type: HTD2.
(24) trans-Tetradec-2-enoyl-[acp] <=> Tetradecanoyl-[acp]. Tetradecanoyl-[acp] + NADP+ <=> trans-Tetradec-2-enoyl-[acp] + NADPH + H+ (R04967, EC 2.3.1.85, 1.3.1.-). Catalysed by fatty acid synthase, animal type: FASN; mitochondrial enoyl-[acyl-carrier protein] reductase / trans-2-enoyl-CoA reductase: MECR.
(25) Tetradecanoyl-[acp] + Malonyl-[acyl-carrier protein] => 3-Oxohexadecanoyl-[acp]. Tetradecanoyl-[acp] + Malonyl-[acyl-carrier protein] <=> 3-Oxohexadecanoyl-[acp] + CO2 + Acyl-carrier protein (R04968, EC 2.3.1.179, 2.3.1.85). Catalysed by fatty acid synthase, animal type: FASN; 3-oxoacyl-[acyl-carrier-protein] synthase II: OXSM.
(26) 3-Oxohexadecanoyl-[acp] <=> (3R)-3-Hydroxypalmitoyl-[acyl-carrier protein]. (3R)-3-Hydroxypalmitoyl-[acyl-carrier protein] + NADP+ <=> 3-Oxohexadecanoyl-[acp] + NADPH + H+ (R04543, EC 2.3.1.85, 1.1.1.-). Catalysed by fatty acid synthase, animal type: FASN; carbonyl reductase 4 / 3-oxoacyl-[acyl-carrier protein] reductase beta subunit: CBR4.
(27) (3R)-3-Hydroxypalmitoyl-[acyl-carrier protein] <=> trans-Hexadec-2-enoyl-[acp]. (3R)-3-Hydroxypalmitoyl-[acyl-carrier protein] <=> trans-Hexadec-2-enoyl-[acp] + H2O (R04544, EC 2.3.1.85, 4.2.1.-). Catalysed by fatty acid synthase, animal type: FASN; 3-hydroxyacyl-thioester dehydratase, animal type: HTD2.
(28) trans-Hexadec-2-enoyl-[acp] <=> Hexadecanoyl-[acp]. Hexadecanoyl-[acp] + NADP+ <=> trans-Hexadec-2-enoyl-[acp] + NADPH + H+ (R04970, EC 2.3.1.85, 1.3.1.-). Catalysed by fatty acid synthase, animal type: FASN; mitochondrial enoyl-[acyl-carrier protein] reductase / trans-2-enoyl-CoA reductase: MECR.

Fatty acid biosynthesis, initiation (module M00082, complete in this genome):
(1) Acetyl-CoA <=> Malonyl-CoA. ATP + Acetyl-CoA + HCO3- <=> ADP + Orthophosphate + Malonyl-CoA (R00742, EC 6.4.1.2). Catalysed by acetyl-CoA carboxylase / biotin carboxylase 2: 132780396; acetyl-CoA carboxylase / biotin carboxylase 1: ACACA (132763500).
(2) Malonyl-CoA => Malonyl-[acyl-carrier protein]. Malonyl-CoA + Acyl-carrier protein <=> CoA + Malonyl-[acyl-carrier protein] (R01626, EC 2.3.1.39, 2.3.1.85). Catalysed by [acyl-carrier-protein] S-malonyltransferase: MCAT (132776482); fatty acid synthase, animal type: FASN.
(3) From the substrate of step 1: Acetyl-CoA => Acetyl-[acyl-carrier protein]. Acetyl-CoA + Acyl-carrier protein <=> CoA + Acetyl-[acyl-carrier protein] (R01624, EC 2.3.1.85). Catalysed by fatty acid synthase, animal type: FASN.
(4) Acetyl-[acyl-carrier protein] + Malonyl-[acyl-carrier protein] => Acetoacetyl-[acp]. Reaction R04355 (FASN, OXSM), as in step 1 of module M00083.

Further reactions:
* Hexadecanoic acid => Palmitoyl-CoA. ATP + Hexadecanoic acid + CoA <=> AMP + Palmitoyl-CoA + Diphosphate (R01280, EC 6.2.1.3). Catalysed by long-chain-fatty-acid---CoA ligase: ACSL4 (132762946), ACSL6 (132768876), ACSL3 (132770675), 132770955, ACSL1 (132776700); long-chain-fatty-acid---CoA ligase: ACSBG1 (132762766), ACSBG2 (132780884).
* Acyl-[acyl-carrier protein] + Malonyl-[acyl-carrier protein] => 3-Oxoacyl-[acyl-carrier protein]. Acyl-[acyl-carrier protein] + Malonyl-[acyl-carrier protein] <=> 3-Oxoacyl-[acyl-carrier protein] + CO2 + Acyl-carrier protein (R02768, EC 2.3.1.179). Catalysed by 3-oxoacyl-[acyl-carrier-protein] synthase II: OXSM.
* 3-Oxoacyl-[acyl-carrier protein] <=> (3R)-3-Hydroxyacyl-[acyl-carrier protein]. (3R)-3-Hydroxyacyl-[acyl-carrier protein] + NADP+ <=> 3-Oxoacyl-[acyl-carrier protein] + NADPH + H+ (R02767, EC 1.1.1.-). Catalysed by carbonyl reductase 4 / 3-oxoacyl-[acyl-carrier protein] reductase beta subunit: CBR4.
* (3R)-3-Hydroxyacyl-[acyl-carrier protein] <=> trans-2,3-Dehydroacyl-[acyl-carrier protein]. (3R)-3-Hydroxyacyl-[acyl-carrier protein] <=> trans-2,3-Dehydroacyl-[acyl-carrier protein] + H2O (R10208, EC 4.2.1.-). Catalysed by 3-hydroxyacyl-thioester dehydratase, animal type: HTD2.
* trans-2,3-Dehydroacyl-[acyl-carrier protein] <=> Acyl-[acyl-carrier protein]. Acyl-[acyl-carrier protein] + NADP+ <=> trans-2,3-Dehydroacyl-[acyl-carrier protein] + NADPH + H+ (R01404, EC 1.3.1.-). Catalysed by fatty acid synthase, animal type: FASN; mitochondrial enoyl-[acyl-carrier protein] reductase / trans-2-enoyl-CoA reductase: MECR.
* Hexadecanoyl-[acp] + Malonyl-[acyl-carrier protein] => 3-Oxostearoyl-[acp]. Hexadecanoyl-[acp] + Malonyl-[acyl-carrier protein] <=> 3-Oxostearoyl-[acp] + Acyl-carrier protein + CO2 (R07762, EC 2.3.1.179). Catalysed by 3-oxoacyl-[acyl-carrier-protein] synthase II: OXSM.
* Tetradecanoyl-[acp] => Tetradecanoic acid. Tetradecanoyl-[acp] + H2O <=> Acyl-carrier protein + Tetradecanoic acid (R08159, EC 3.1.2.14). Catalysed by fatty acid synthase, animal type: FASN.
* Hexadecanoyl-[acp] => Hexadecanoic acid. Hexadecanoyl-[acp] + H2O <=> Acyl-carrier protein + Hexadecanoic acid (R01706, EC 2.3.1.85). Catalysed by fatty acid synthase, animal type: FASN.
* Malonyl-CoA + Acetyl-CoA => Long-chain fatty acid. Acetyl-CoA + n Malonyl-CoA + 2n NADPH + 2n H+ <=> Long-chain fatty acid + n CO2 + 2n NADP+ + (n+1) CoA + n H2O (R05188, EC 2.3.1.85). Catalysed by fatty acid synthase, animal type: FASN.
* Long-chain fatty acid => Long-chain acyl-CoA. ATP + Long-chain fatty acid + CoA <=> AMP + Diphosphate + Long-chain acyl-CoA (R00390, EC 6.2.1.3). Catalysed by long-chain-fatty-acid---CoA ligase: ACSL4, ACSL6, ACSL3, 132770955, ACSL1; long-chain-fatty-acid---CoA ligase: ACSBG1, ACSBG2.
* Malonate => Malonyl-CoA. ATP + Malonate + CoA <=> AMP + Diphosphate + Malonyl-CoA (R12300, EC 6.2.1.76, 6.2.1.-). Catalysed by malonyl-CoA/methylmalonyl-CoA synthetase: ACSF3 (132783286).

Other genes on the map:
* HSD17B8 (132766321): (3R)-3-hydroxyacyl-CoA dehydrogenase [K13370; EC 1.1.1.62, 1.1.1.239]

Modules complete in this genome:
* beta-Oxidation, acyl-CoA synthesis (M00086)
* Fatty acid biosynthesis, initiation (M00082)
* Fatty acid biosynthesis, elongation (M00083)
* Fatty acid biosynthesis in mitochondria, animals (M00873)
